MapMan bin: Protein modification > targeting peptide maturation > endomembrane system > site-1 protease (S1P)
Species: Lactuca sativa
Database: MapMan bin assignment (PLAZA 5.0)
Identifier: 18.11.1.2
Parent bin: Protein modification > targeting peptide maturation > endomembrane system

Genes assigned to this bin (3):
- Lsat_1_v5_gn_8_105101
- Lsat_1_v5_gn_5_96741
- Lsat_1_v5_gn_5_103081
